7,8-dihydroneopterin triphosphate biosynthesis in Actinomadura pelletieri DSM 43383

Class: Cofactor biosynthesis. Proteins placed by automatic annotation (unreviewed entries).

Sub-pathway: 7,8-dihydroneopterin triphosphate from GTP
Step 1 of 1: GTP cyclohydrolase I (EC 3.5.4.16). Genes: folE (BZB76_5220, A0A495QG84)
  GTP + H2O = 7,8-dihydroneopterin 3'-triphosphate + formate + H(+) [RHEA:17473]
